# Pyruvate metabolism - Draconibacterium orientale
KEGG pathway dori00620
Organism: Draconibacterium orientale (Prokaryotes > Bacteria > Bacteroidota > Draconibacterium)
Genes are placed on KEGG's reference pathway by orthology. The organism may not use every step.
Class: Metabolism > Carbohydrate metabolism

## Pyruvate oxidation, pyruvate => acetyl-CoA (module M00307, complete in this genome)
(1) Pyruvate + Thiamin diphosphate => 2-(alpha-Hydroxyethyl)thiamine diphosphate. Reaction R00014. No gene is listed for this step.
(2) 2-(alpha-Hydroxyethyl)thiamine diphosphate + Enzyme N6-(lipoyl)lysine => [Dihydrolipoyllysine-residue acetyltransferase] S-acetyldihydrolipoyllysine + Thiamin diphosphate. Reaction R03270. No gene is listed for this step.
(3) [Dihydrolipoyllysine-residue acetyltransferase] S-acetyldihydrolipoyllysine <=> Acetyl-CoA + Enzyme N6-(dihydrolipoyl)lysine. Acetyl-CoA + Enzyme N6-(dihydrolipoyl)lysine <=> CoA + [Dihydrolipoyllysine-residue acetyltransferase] S-acetyldihydrolipoyllysine (R02569, EC 2.3.1.12). Catalysed by pyruvate dehydrogenase E2 component (dihydrolipoyllysine-residue acetyltransferase): FH5T_01010.
- Alternative to steps 1-3: Pyruvate => Acetyl-CoA. Pyruvate + CoA + NAD+ <=> Acetyl-CoA + CO2 + NADH + H+ (R00209, EC 1.2.1.104). Catalysed by dihydrolipoyl dehydrogenase: FH5T_01005, FH5T_12570; pyruvate dehydrogenase E2 component (dihydrolipoyllysine-residue acetyltransferase): FH5T_01010. Alternatively: 2 Reduced ferredoxin + Acetyl-CoA + CO2 + 2 H+ <=> 2 Oxidized ferredoxin + Pyruvate + CoA (R01196, EC 1.2.7.1, 1.2.7.11). Catalysed by 2-oxoglutarate/2-oxoacid ferredoxin oxidoreductase subunit alpha: FH5T_16490, FH5T_21890; 2-oxoglutarate/2-oxoacid ferredoxin oxidoreductase subunit beta: FH5T_16495, FH5T_21885; pyruvate-ferredoxin/flavodoxin oxidoreductase: FH5T_16570. Alternatively: Pyruvate + CoA + Oxidized flavodoxin <=> Acetyl-CoA + CO2 + Reduced flavodoxin (R10866, EC 1.2.8.1). Catalysed by pyruvate-ferredoxin/flavodoxin oxidoreductase: FH5T_16570.
(4) Enzyme N6-(dihydrolipoyl)lysine <=> Enzyme N6-(lipoyl)lysine. Enzyme N6-(dihydrolipoyl)lysine + NAD+ <=> Enzyme N6-(lipoyl)lysine + NADH + H+ (R07618, EC 1.8.1.4). Catalysed by dihydrolipoyl dehydrogenase: FH5T_01005, FH5T_12570.

## Phosphate acetyltransferase-acetate kinase pathway, acetyl-CoA => acetate (module M00579, complete in this genome)
(1) Acetyl-CoA <=> Acetyl phosphate. Acetyl-CoA + Orthophosphate <=> CoA + Acetyl phosphate (R00230, EC 2.3.1.8). Catalysed by phosphate acetyltransferase: FH5T_12605.
(2) Acetyl phosphate <=> Acetate. ATP + Acetate <=> ADP + Acetyl phosphate (R00315, EC 2.7.2.1). Catalysed by acetate kinase: FH5T_12610.

## CAM (Crassulacean acid metabolism), dark (module M00168, complete in this genome)
(1) Phosphoenolpyruvate + CO2 => Oxaloacetate. Orthophosphate + Oxaloacetate <=> H2O + Phosphoenolpyruvate + CO2 (R00345, EC 4.1.1.31). Catalysed by phosphoenolpyruvate carboxylase: FH5T_03865.
(2) Oxaloacetate <=> (S)-Malate. (S)-Malate + NAD+ <=> Oxaloacetate + NADH + H+ (R00342, EC 1.1.1.37). Catalysed by malate dehydrogenase: FH5T_10725.

## CAM (Crassulacean acid metabolism), light (module M00169, complete in this genome)
(1) (S)-Malate <=> Pyruvate + CO2. (S)-Malate + NADP+ <=> Pyruvate + CO2 + NADPH + H+ (R00216, EC 1.1.1.40). Catalysed by malate dehydrogenase (oxaloacetate-decarboxylating)(NADP+): FH5T_21730.
(2) Pyruvate <=> Phosphoenolpyruvate. ATP + Pyruvate + Orthophosphate <=> AMP + Phosphoenolpyruvate + Diphosphate (R00206, EC 2.7.9.1). Catalysed by pyruvate, orthophosphate dikinase: FH5T_12195.

## Further reactions
- Phosphoenolpyruvate => Pyruvate. ATP + Pyruvate <=> ADP + Phosphoenolpyruvate (R00200, EC 2.7.1.40). Catalysed by pyruvate kinase: FH5T_21285.
- Acetyl phosphate => Acetate. Acetyl phosphate + H2O <=> Acetate + Orthophosphate (R00317, EC 3.6.1.7). Catalysed by acylphosphatase: FH5T_14765.
- Acetate <=> Acetyl-CoA. ATP + Acetate + CoA <=> ADP + Acetyl-CoA + Orthophosphate (R00229, EC 6.2.1.13). Catalysed by acetate---CoA ligase (ADP-forming): FH5T_17870.
- Acetyl-CoA + Formate <=> Pyruvate. Acetyl-CoA + Formate <=> CoA + Pyruvate (R00212, EC 2.3.1.54). Catalysed by formate C-acetyltransferase: FH5T_00715.
- Acetate <=> Acetyl adenylate. ATP + Acetate <=> Diphosphate + Acetyl adenylate (R00316, EC 6.2.1.1). Catalysed by acetyl-CoA synthetase: FH5T_15120, FH5T_20545.
- Acetyl adenylate <=> Acetyl-CoA. Acetyl adenylate + CoA <=> AMP + Acetyl-CoA (R00236, EC 6.2.1.1). Catalysed by acetyl-CoA synthetase: FH5T_15120, FH5T_20545.
- Pyruvate => Oxaloacetate. ATP + Pyruvate + HCO3- <=> ADP + Orthophosphate + Oxaloacetate (R00344, EC 6.4.1.1). Catalysed by pyruvate carboxylase subunit B: FH5T_07020, FH5T_13545.
- Acetyl-CoA => Malonyl-CoA. ATP + Acetyl-CoA + HCO3- <=> ADP + Orthophosphate + Malonyl-CoA (R00742, EC 6.4.1.2). Catalysed by acetyl-CoA carboxylase, biotin carboxylase subunit: FH5T_18240.
- Acetyl-CoA => alpha-Isopropylmalate. alpha-Isopropylmalate + CoA <=> Acetyl-CoA + 3-Methyl-2-oxobutanoic acid + H2O (R01213, EC 2.3.3.13). Catalysed by 2-isopropylmalate synthase: FH5T_15060.
- Oxaloacetate <=> Phosphoenolpyruvate. ATP + Oxaloacetate <=> ADP + Phosphoenolpyruvate + CO2 (R00341, EC 4.1.1.49). Catalysed by phosphoenolpyruvate carboxykinase (ATP): FH5T_21270.
- Phosphoenolpyruvate => Pyruvate. Nucleoside triphosphate + Pyruvate <=> NDP + Phosphoenolpyruvate (R02320, EC 2.7.1.40). Catalysed by pyruvate kinase: FH5T_21285.
- Oxaloacetate <=> Phosphoenolpyruvate. Diphosphate + Oxaloacetate <=> Orthophosphate + Phosphoenolpyruvate + CO2 (R00346, EC 4.1.1.38). Catalysed by phosphoenolpyruvate carboxykinase (diphosphate): FH5T_18800.
- Oxaloacetate => Pyruvate. Oxaloacetate + 2 Sodium cation <=> Pyruvate + CO2 + 2 Sodium cation (R12212, EC 7.2.4.2). Catalysed by oxaloacetate decarboxylase (Na+ extruding) subunit gamma: FH5T_13540; carboxybiotin decarboxylase: FH5T_13550, FH5T_18405.
- (S)-Malate <=> Fumarate. (S)-Malate <=> Fumarate + H2O (R01082, EC 4.2.1.2). Catalysed by fumarate hydratase, class I: FH5T_21185; fumarate hydratase, class II: fumC (FH5T_13150).
- (R)-S-Lactoylglutathione => (R)-Lactate. (R)-S-Lactoylglutathione + H2O <=> Glutathione + (R)-Lactate (R01736, EC 3.1.2.6). Catalysed by hydroxyacylglutathione hydrolase: FH5T_12380.
- (R)-S-Lactoylglutathione <=> Methylglyoxal. (R)-S-Lactoylglutathione <=> Glutathione + Methylglyoxal (R02530, EC 4.4.1.5). Catalysed by lactoylglutathione lyase: FH5T_09440.

## Modules complete in this genome
- Phosphate acetyltransferase-acetate kinase pathway, acetyl-CoA => acetate (M00579)
- CAM (Crassulacean acid metabolism), dark (M00168)
- Pyruvate oxidation, pyruvate => acetyl-CoA (M00307)
- CAM (Crassulacean acid metabolism), light (M00169)
